Tetrahydrofolate biosynthesis in Microbacterium bovistercoris

Class: Cofactor biosynthesis. Proteins placed by automatic annotation (unreviewed entries).

Sub-pathway: 2-amino-4-hydroxy-6-hydroxymethyl-7,8-dihydropteridine diphosphate from 7,8-dihydroneopterin triphosphate
Step 3 of 4: dihydroneopterin aldolase (EC 4.1.2.25). Genes: folB (DY023_04130, A0A371NY55)
  7,8-dihydroneopterin = 6-hydroxymethyl-7,8-dihydropterin + glycolaldehyde [RHEA:10540]
Step 4 of 4: 2-amino-4-hydroxy-6-hydroxymethyldihydropteridine diphosphokinase (EC 2.7.6.3). Genes: folK (DY023_04135, A0A371NWJ7)
  6-hydroxymethyl-7,8-dihydropterin + ATP = (7,8-dihydropterin-6-yl)methyl diphosphate + AMP + H(+) [RHEA:11412]

Sub-pathway: 7,8-dihydrofolate from 2-amino-4-hydroxy-6-hydroxymethyl-7,8-dihydropteridine diphosphate and 4-aminobenzoate
Step 1 of 2: dihydropteroate synthase (EC 2.5.1.15). Genes: folP (DY023_04125, A0A371NWV6)
  (7,8-dihydropterin-6-yl)methyl diphosphate + 4-aminobenzoate = 7,8-dihydropteroate + diphosphate [RHEA:19949]

Sub-pathway: 5,6,7,8-tetrahydrofolate from 7,8-dihydrofolate
Step 1 of 1: dihydrofolate reductase (EC 1.5.1.3). Genes: DY023_07305 (A0A371NUN6)
  (6S)-5,6,7,8-tetrahydrofolate + NADP(+) = 7,8-dihydrofolate + NADPH + H(+) [RHEA:15009]
